Fatty acid synthesis in Paenisporosarcina sp TG 14
Subsystem of AGORA2 Paenisporosarcina sp TG 14, a genome-scale metabolic model of Paenisporosarcina sp TG 14, version 2.01. It holds 144 reactions and 32 genes.
Reactions are grouped by the subsystem they have in other AGORA2 strains.

1. 2-methylpropionyl-ACPmalonyl-[acyl-carrier-protein] C-acyltransferase (decarboxylating) (3OAS2M3), EC 2.3.1.41
   2-methylpropionyl-ACP,isobutyryl-ACP + H+ + Malonyl-[acyl-carrier protein] → 4-methyl-3-oxo-pentanoyl-ACP + acyl carrier protein + CO2  (cytoplasm)
   Genes: (C406_RS0115535 or C406_RS0114830) and C406_RS0115540

2. 4-methyl-3-oxo-pentanoyl-ACPNADP+ oxidoreductase (3OAR4M5), EC 1.1.1.100
   4-methyl-3-oxo-pentanoyl-ACP + H+ + NADPH ⇌ 4-methyl-3-hydroxy-pentanoyl-ACP + NADP+  (cytoplasm)
   Genes: C406_RS0102780 or C406_RS0114815 or C406_RS0101930 or C406_RS0100440 or C406_RS0109240 or C406_RS0111770 or C406_RS0100315

3. 3-methylbutanoyl-ACPmalonyl-[acyl-carrier-protein] C-acyltransferase (decarboxylating) (3OAS3M4), EC 2.3.1.41
   3-methylbutanoyl-ACP,isovaleryl-ACP + H+ + Malonyl-[acyl-carrier protein] → 5-methyl-3-oxo-hexanoyl-ACP + acyl carrier protein + CO2  (cytoplasm)
   Genes: (C406_RS0114830 or C406_RS0115535) and C406_RS0115540

4. 5-methyl-3-oxo-hexanoyl-ACPNADP+ oxidoreductase (3OAR5M6), EC 1.1.1.100
   5-methyl-3-oxo-hexanoyl-ACP + H+ + NADPH ⇌ 5-methyl-3-hydroxy-hexanoyl-ACP + NADP+  (cytoplasm)
   Genes: C406_RS0100440 or C406_RS0114815 or C406_RS0102780 or C406_RS0101930 or C406_RS0100315 or C406_RS0111770 or C406_RS0109240

5. 5-methyl-3-hydroxy-hexanoyl-ACP hydro-lyase (3HAD5M6), EC 4.2.1.59
   5-methyl-3-hydroxy-hexanoyl-ACP → 5-methyl-trans-hex-2-enoyl-ACP + H2O  (cytoplasm)

6. 5mthex2eACP[c][e]:nad[c]P+ oxidoreductase (A-specific) (EAR5M6), EC 1.3.1.10
   5-methyl-trans-hex-2-enoyl-ACP + H+ + NADPH → 5-methyl-hexanoyl-ACP + NADP+  (cytoplasm)
   Genes: C406_RS0113380

7. 5-methyl-hexanoyl-ACPmalonyl-[acyl-carrier-protein] C-acyltransferase (decarboxylating) (3OAS5M6), EC 2.3.1.41
   5-methyl-hexanoyl-ACP + H+ + Malonyl-[acyl-carrier protein] → 7-methyl-3-oxo-octanoyl-ACP + acyl carrier protein + CO2  (cytoplasm)
   Genes: C406_RS0115540 and (C406_RS0115535 or C406_RS0114830)

8. 7-methyl-3-oxo-octanoyl-ACPNADP+ oxidoreductase (3OAR7M8), EC 1.1.1.100
   7-methyl-3-oxo-octanoyl-ACP + H+ + NADPH ⇌ 7-methyl-3-hydroxy-octanoyl-ACP + NADP+  (cytoplasm)
   Genes: C406_RS0111770 or C406_RS0100315 or C406_RS0109240 or C406_RS0100440 or C406_RS0114815 or C406_RS0102780 or C406_RS0101930

9. 7-methyl-3-hydroxy-octanoyl-ACP hydro-lyase (3HAD7M8), EC 4.2.1.59
   7-methyl-3-hydroxy-octanoyl-ACP → 7-methyl-trans-oct-2-enoyl-ACP + H2O  (cytoplasm)

10. 7mtoct2eACP[c][e]:nad[c]P+ oxidoreductase (A-specific) (EAR7M8), EC 1.3.1.10
   7-methyl-trans-oct-2-enoyl-ACP + H+ + NADPH → 7-methyl-octanoyl-ACP + NADP+  (cytoplasm)
   Genes: C406_RS0113380

11. 7-methyl-octanoyl-ACPmalonyl-[acyl-carrier-protein] C-acyltransferase (decarboxylating) (3OAS7M8), EC 2.3.1.41
   7-methyl-octanoyl-ACP + H+ + Malonyl-[acyl-carrier protein] → 9-methyl-3-oxo-decanoyl-ACP + acyl carrier protein + CO2  (cytoplasm)
   Genes: C406_RS0115540 and (C406_RS0114830 or C406_RS0115535)

12. 9-methyl-3-oxo-decanoyl-ACPNADP+ oxidoreductase (3OAR9M10), EC 1.1.1.100
   9-methyl-3-oxo-decanoyl-ACP + H+ + NADPH ⇌ 9-methyl-3-hydroxy-decanoyl-ACP + NADP+  (cytoplasm)
   Genes: C406_RS0102780 or C406_RS0114815 or C406_RS0100440 or C406_RS0101930 or C406_RS0109240 or C406_RS0111770 or C406_RS0100315

13. 9-methyl-3-hydroxy-decanoyl-ACP hydro-lyase (3HAD9M10), EC 4.2.1.59
   9-methyl-3-hydroxy-decanoyl-ACP → 9-methyl-trans-dec-2-enoyl-ACP + H2O  (cytoplasm)

14. 9mtdec2eACP[c][e]:nad[c]P+ oxidoreductase (A-specific (EAR9M10), EC 1.3.1.10
   9-methyl-trans-dec-2-enoyl-ACP + H+ + NADPH → 9-methyl-decanoyl-ACP + NADP+  (cytoplasm)
   Genes: C406_RS0113380

15. 9-methyl-decanoyl-ACPmalonyl-[acyl-carrier-protein] C-acyltransferase (decarboxylating) (3OAS9M10), EC 2.3.1.41
   9-methyl-decanoyl-ACP + H+ + Malonyl-[acyl-carrier protein] → 11-methyl-3-oxo-dodecanoyl-ACP + acyl carrier protein + CO2  (cytoplasm)
   Genes: C406_RS0115540 and (C406_RS0115535 or C406_RS0114830)

16. 11-methyl-3-oxo-dodecanoyl-ACPNADP+ oxidoreductase (3OAR11M12), EC 1.1.1.100
   11-methyl-3-oxo-dodecanoyl-ACP + H+ + NADPH ⇌ 11-methyl-3-hydroxy-dodecanoyl-ACP + NADP+  (cytoplasm)
   Genes: C406_RS0114815 or C406_RS0101930 or C406_RS0102780 or C406_RS0100440 or C406_RS0100315 or C406_RS0111770 or C406_RS0109240

17. 11-methyl-3-hydroxy-dodecanoyl-ACP hydro-lyase (3HAD11M12), EC 4.2.1.59
   11-methyl-3-hydroxy-dodecanoyl-ACP → 11-methyl-trans-dodec-2-enoyl-ACP + H2O  (cytoplasm)

18. 11mtddec2eACP[c][e]:nad[c]P+ oxidoreductase (A-specific) (EAR11M12), EC 1.3.1.10
   11-methyl-trans-dodec-2-enoyl-ACP + H+ + NADPH → 11-methyl-dodecanoyl-ACP + NADP+  (cytoplasm)
   Genes: C406_RS0113380

19. 11-methyl-dodecanoyl-ACPmalonyl-[acyl-carrier-protein] C-acyltransferase (decarboxylating) (3OAS11M12), EC 2.3.1.41
   11-methyl-dodecanoyl-ACP + H+ + Malonyl-[acyl-carrier protein] → 13-methyl-3-oxo-tetra-decanoyl-ACP + acyl carrier protein + CO2  (cytoplasm)
   Genes: (C406_RS0114830 or C406_RS0115535) and C406_RS0115540

20. 13-methyl-3-oxo-tetra-decanoyl-ACPNADP+ oxidoreductase (3OAR13M14), EC 1.1.1.100
   13-methyl-3-oxo-tetra-decanoyl-ACP + H+ + NADPH ⇌ 13-methyl-3-hydroxy-tetra-decanoyl-ACP + NADP+  (cytoplasm)
   Genes: C406_RS0114815 or C406_RS0101930 or C406_RS0102780 or C406_RS0100440 or C406_RS0109240 or C406_RS0111770 or C406_RS0100315

21. 13-methyl-3-hydroxy-tetra-decanoyl-ACP hydro-lyase (3HAD13M14), EC 4.2.1.59
   13-methyl-3-hydroxy-tetra-decanoyl-ACP → 13-methyl-trans-tetra-dec-2-enoyl-ACP + H2O  (cytoplasm)

22. 13mtmrs2eACP[c][e]:nad[c]P+ oxidoreductase (A-specific) (EAR13M14), EC 1.3.1.10
   13-methyl-trans-tetra-dec-2-enoyl-ACP + H+ + NADPH → 13-methyl-tetra-decanoyl-ACP + NADP+  (cytoplasm)
   Genes: C406_RS0113380

23. 13-methyl-tetra-decanoyl-ACPmalonyl-[acyl-carrier-protein] C-acyltransferase (decarboxylating) (3OAS13M14), EC 2.3.1.41
   13-methyl-tetra-decanoyl-ACP + H+ + Malonyl-[acyl-carrier protein] → 15-methyl-3-oxo-hexa-decanoyl-ACP + acyl carrier protein + CO2  (cytoplasm)
   Genes: C406_RS0115540 and (C406_RS0115535 or C406_RS0114830)

24. 15-methyl-3-oxo-hexa-decanoyl-ACPNADP+ oxidoreductase (3OAR15M16), EC 1.1.1.100
   15-methyl-3-oxo-hexa-decanoyl-ACP + H+ + NADPH ⇌ 15-methyl-3-hydroxy-hexa-decanoyl-ACP + NADP+  (cytoplasm)
   Genes: C406_RS0114815 or C406_RS0100440 or C406_RS0102780 or C406_RS0101930 or C406_RS0111770 or C406_RS0109240 or C406_RS0100315

25. 15-methyl-3-hydroxy-hexa-decanoyl-ACP hydro-lyase (3HAD15M16), EC 4.2.1.59
   15-methyl-3-hydroxy-hexa-decanoyl-ACP → 15-methyl-trans-hexa-dec-2-enoyl-ACP + H2O  (cytoplasm)

26. 15mtpalm2eACP[c][e]:nad[c]P+ oxidoreductase (A-specific) (EAR15M16), EC 1.3.1.10
   15-methyl-trans-hexa-dec-2-enoyl-ACP + H+ + NADPH → 15-methyl-hexa-decanoyl-ACP + NADP+  (cytoplasm)
   Genes: C406_RS0113380

27. 15-methyl-trans-hexa-dec-2-enoyl-ACPNAD+ oxidoreductase (A-specific) (EAR15M16x), EC 1.3.1.9
   15-methyl-trans-hexa-dec-2-enoyl-ACP + H+ + NADH → 15-methyl-hexa-decanoyl-ACP + NAD+  (cytoplasm)
   Genes: C406_RS0104550

28. 13-methyl-trans-tetra-dec-2-enoyl-ACPNAD+ oxidoreductase (A-specific) (EAR13M14x), EC 1.3.1.9
   13-methyl-trans-tetra-dec-2-enoyl-ACP + H+ + NADH → 13-methyl-tetra-decanoyl-ACP + NAD+  (cytoplasm)
   Genes: C406_RS0104550

29. 11-methyl-trans-dodec-2-enoyl-ACPNAD+ oxidoreductase (A-specific) (EAR11M12x), EC 1.3.1.9
   11-methyl-trans-dodec-2-enoyl-ACP + H+ + NADH → 11-methyl-dodecanoyl-ACP + NAD+  (cytoplasm)
   Genes: C406_RS0104550

30. 9-methyl-trans-dec-2-enoyl-ACPNAD+ oxidoreductase (A-specific) (EAR9M10x), EC 1.3.1.9
   9-methyl-trans-dec-2-enoyl-ACP + H+ + NADH → 9-methyl-decanoyl-ACP + NAD+  (cytoplasm)
   Genes: C406_RS0104550

31. 7-methyl-trans-oct-2-enoyl-ACPNAD+ oxidoreductase (A-specific) (EAR7M8x), EC 1.3.1.9
   7-methyl-trans-oct-2-enoyl-ACP + H+ + NADH → 7-methyl-octanoyl-ACP + NAD+  (cytoplasm)
   Genes: C406_RS0104550

32. 5-methyl-trans-hex-2-enoyl-ACPNAD+ oxidoreductase (A-specific) (EAR5M6x), EC 1.3.1.9
   5-methyl-trans-hex-2-enoyl-ACP + H+ + NADH → 5-methyl-hexanoyl-ACP + NAD+  (cytoplasm)
   Genes: C406_RS0104550

33. 4-methyl-3-oxo-hexanoyl-ACPmalonyl-[acyl-carrier-protein] C-acyltransferase (decarboxylating) (3OAS4M3O6), EC 2.3.1.41
   2-methylbutanoyl-ACP,2-methylbutyryl-ACP + H+ + Malonyl-[acyl-carrier protein] → 4-methyl-3-oxo-hexanoyl-ACP + acyl carrier protein + CO2  (cytoplasm)
   Genes: C406_RS0115540 and (C406_RS0114830 or C406_RS0115535)

34. 4-methyl-3-oxo-hexanoyl-ACPNADP+ oxidoreductase (3OAR4M6), EC 1.1.1.100
   4-methyl-3-oxo-hexanoyl-ACP + H+ + NADPH ⇌ 4-methyl-3-hydroxy-hexanoyl-ACP + NADP+  (cytoplasm)
   Genes: C406_RS0114815 or C406_RS0102780 or C406_RS0100440 or C406_RS0101930 or C406_RS0111770 or C406_RS0109240 or C406_RS0100315

35. 4-methyl-3-hydroxy-hexanoyl-ACP hydro-lyase (3HAD4M6), EC 4.2.1.59
   4-methyl-3-hydroxy-hexanoyl-ACP → 4-methyl-trans-hex-2-enoyl-ACP + H2O  (cytoplasm)

36. 4mthex2eACP[c][e]:nad[c]P+ oxidoreductase (A-specific) (EAR4M6), EC 1.3.1.10
   4-methyl-trans-hex-2-enoyl-ACP + H+ + NADPH → 4-methyl-hexanoyl-ACP + NADP+  (cytoplasm)
   Genes: C406_RS0113380

37. 4-methyl-hexanoyl-ACPmalonyl-[acyl-carrier-protein] C-acyltransferase (decarboxylating) (3OAS4M6), EC 2.3.1.41
   4-methyl-hexanoyl-ACP + H+ + Malonyl-[acyl-carrier protein] → 6-methyl-3-oxo-octanoyl-ACP + acyl carrier protein + CO2  (cytoplasm)
   Genes: (C406_RS0114830 or C406_RS0115535) and C406_RS0115540

38. 6-methyl-3-oxo-octanoyl-ACPNADP+ oxidoreductase (3OAR6M8), EC 1.1.1.100
   6-methyl-3-oxo-octanoyl-ACP + H+ + NADPH ⇌ 6-methyl-3-hydroxy-octanoyl-ACP + NADP+  (cytoplasm)
   Genes: C406_RS0111770 or C406_RS0109240 or C406_RS0100315 or C406_RS0114815 or C406_RS0102780 or C406_RS0101930 or C406_RS0100440

39. 6-methyl-3-hydroxy-octanoyl-ACP hydro-lyase (3HAD6M8), EC 4.2.1.59
   6-methyl-3-hydroxy-octanoyl-ACP → 6-methyl-trans-oct-2-enoyl-ACP + H2O  (cytoplasm)

40. 6mtoct2eACP[c][e]:nad[c]P+ oxidoreductase (A-specific) (EAR6M8), EC 1.3.1.10
   6-methyl-trans-oct-2-enoyl-ACP + H+ + NADPH → 6-methyl-octanoyl-ACP + NADP+  (cytoplasm)
   Genes: C406_RS0113380

41. 6-methyl-octanoyl-ACPmalonyl-[acyl-carrier-protein] C-acyltransferase (decarboxylating) (3OAS6M8), EC 2.3.1.41
   6-methyl-octanoyl-ACP + H+ + Malonyl-[acyl-carrier protein] → 8-methyl-3-oxo-decanoyl-ACP + acyl carrier protein + CO2  (cytoplasm)
   Genes: (C406_RS0114830 or C406_RS0115535) and C406_RS0115540

42. 8-methyl-3-oxo-decanoyl-ACPNADP+ oxidoreductase (3OAR8M10), EC 1.1.1.100
   8-methyl-3-oxo-decanoyl-ACP + H+ + NADPH ⇌ 8-methyl-3-hydroxy-decanoyl-ACP + NADP+  (cytoplasm)
   Genes: C406_RS0109240 or C406_RS0111770 or C406_RS0100315 or C406_RS0102780 or C406_RS0114815 or C406_RS0101930 or C406_RS0100440

43. 8-methyl-3-hydroxy-decanoyl-ACP hydro-lyase (3HAD8M10), EC 4.2.1.59
   8-methyl-3-hydroxy-decanoyl-ACP → 8-methyl-trans-dec-2-enoyl-ACP + H2O  (cytoplasm)

44. 8mtdec2eACP[c][e]:nad[c]P+ oxidoreductase (A-specific) (EAR8M10), EC 1.3.1.10
   8-methyl-trans-dec-2-enoyl-ACP + H+ + NADPH → 8-methyl-decanoyl-ACP + NADP+  (cytoplasm)
   Genes: C406_RS0113380

45. 8-methyl-decanoyl-ACPmalonyl-[acyl-carrier-protein] C-acyltransferase (decarboxylating) (3OAS8M10), EC 2.3.1.41
   8-methyl-decanoyl-ACP + H+ + Malonyl-[acyl-carrier protein] → 10-methyl-3-oxo-dodecanoyl-ACP + acyl carrier protein + CO2  (cytoplasm)
   Genes: C406_RS0115540 and (C406_RS0115535 or C406_RS0114830)

46. 10-methyl-3-oxo-dodecanoyl-ACPNADP+ oxidoreductase (3OAR10M12), EC 1.1.1.100
   10-methyl-3-oxo-dodecanoyl-ACP + H+ + NADPH ⇌ 10-methyl-3-hydroxy-dodecanoyl-ACP + NADP+  (cytoplasm)
   Genes: C406_RS0111770 or C406_RS0109240 or C406_RS0100315 or C406_RS0114815 or C406_RS0101930 or C406_RS0102780 or C406_RS0100440

47. 10-methyl-3-hydroxy-dodecanoyl-ACP hydro-lyase (3HAD10M12), EC 4.2.1.59
   10-methyl-3-hydroxy-dodecanoyl-ACP → 10-methyl-trans-dodec-2-enoyl-ACP + H2O  (cytoplasm)

48. 10mtddec2eACP[c][e]:nad[c]P+ oxidoreductase (A-specific) (EAR10M12), EC 1.3.1.10
   10-methyl-trans-dodec-2-enoyl-ACP + H+ + NADPH → 10-methyl-dodecanoyl-ACP + NADP+  (cytoplasm)
   Genes: C406_RS0113380

49. 10-methyl-dodecanoyl-ACPmalonyl-[acyl-carrier-protein] C-acyltransferase (decarboxylating) (3OAS10M12), EC 2.3.1.41
   10-methyl-dodecanoyl-ACP + H+ + Malonyl-[acyl-carrier protein] → 12-methyl-3-oxo-tetra-decanoyl-ACP + acyl carrier protein + CO2  (cytoplasm)
   Genes: C406_RS0115540 and (C406_RS0115535 or C406_RS0114830)

50. 12-methyl-3-oxo-tetra-decanoyl-ACPNADP+ oxidoreductase (3OAR12M14), EC 1.1.1.100
   12-methyl-3-oxo-tetra-decanoyl-ACP + H+ + NADPH ⇌ 12-methyl-3-hydroxy-tetra-decanoyl-ACP + NADP+  (cytoplasm)
   Genes: C406_RS0111770 or C406_RS0109240 or C406_RS0100315 or C406_RS0101930 or C406_RS0114815 or C406_RS0102780 or C406_RS0100440

51. 12-methyl-3-hydroxy-tetra-decanoyl-ACP hydro-lyase (3HAD12M14), EC 4.2.1.59
   12-methyl-3-hydroxy-tetra-decanoyl-ACP → 12-methyl-trans-tetra-dec-2-enoyl-ACP + H2O  (cytoplasm)

52. 12mtmrs2eACP[c][e]:nad[c]P+ oxidoreductase (A-specific) (EAR12M14), EC 1.3.1.10
   12-methyl-trans-tetra-dec-2-enoyl-ACP + H+ + NADPH → 12-methyl-tetra-decanoyl-ACP + NADP+  (cytoplasm)
   Genes: C406_RS0113380

53. 12-methyl-tetra-decanoyl-ACPmalonyl-[acyl-carrier-protein] C-acyltransferase (decarboxylating) (3OAS12M14), EC 2.3.1.41
   12-methyl-tetra-decanoyl-ACP + H+ + Malonyl-[acyl-carrier protein] → 14-methyl-3-oxo-hexa-decanoyl-ACP + acyl carrier protein + CO2  (cytoplasm)
   Genes: C406_RS0115540 and (C406_RS0115535 or C406_RS0114830)

54. 14-methyl-3-oxo-hexa-decanoyl-ACPNADP+ oxidoreductase (3OAR14M16), EC 1.1.1.100
   14-methyl-3-oxo-hexa-decanoyl-ACP + H+ + NADPH ⇌ 14-methyl-3-hydroxy-hexa-decanoyl-ACP + NADP+  (cytoplasm)
   Genes: C406_RS0111770 or C406_RS0100315 or C406_RS0109240 or C406_RS0114815 or C406_RS0101930 or C406_RS0102780 or C406_RS0100440

55. 14-methyl-3-hydroxy-hexa-decanoyl-ACP hydro-lyase (3HAD14M16), EC 4.2.1.59
   14-methyl-3-hydroxy-hexa-decanoyl-ACP → 14-methyl-trans-hexa-dec-2-enoyl-ACP + H2O  (cytoplasm)

56. 14mtpalm2eACP[c][e]:nad[c]P+ oxidoreductase (A-specific) (EAR14M16), EC 1.3.1.10
   14-methyl-trans-hexa-dec-2-enoyl-ACP + H+ + NADPH → 14-methyl-hexa-decanoyl-ACP + NADP+  (cytoplasm)
   Genes: C406_RS0113380

57. 14-methyl-trans-hexa-dec-2-enoyl-ACPNAD+ oxidoreductase (A-specific) (EAR14M16x), EC 1.3.1.9
   14-methyl-trans-hexa-dec-2-enoyl-ACP + H+ + NADH → 14-methyl-hexa-decanoyl-ACP + NAD+  (cytoplasm)
   Genes: C406_RS0104550

58. 12-methyl-trans-tetra-dec-2-enoyl-ACPNAD+ oxidoreductase (A-specific) (EAR12M14x), EC 1.3.1.9
   12-methyl-trans-tetra-dec-2-enoyl-ACP + H+ + NADH → 12-methyl-tetra-decanoyl-ACP + NAD+  (cytoplasm)
   Genes: C406_RS0104550

59. 10-methyl-trans-dodec-2-enoyl-ACPNAD+ oxidoreductase (A-specific) (EAR10M12x), EC 1.3.1.9
   10-methyl-trans-dodec-2-enoyl-ACP + H+ + NADH → 10-methyl-dodecanoyl-ACP + NAD+  (cytoplasm)
   Genes: C406_RS0104550

60. 8-methyl-trans-dec-2-enoyl-ACPNAD+ oxidoreductase (A-specific) (EAR8M10x), EC 1.3.1.9
   8-methyl-trans-dec-2-enoyl-ACP + H+ + NADH → 8-methyl-decanoyl-ACP + NAD+  (cytoplasm)
   Genes: C406_RS0104550

61. 6-methyl-trans-oct-2-enoyl-ACPNAD+ oxidoreductase (A-specific) (EAR6M8x), EC 1.3.1.9
   6-methyl-trans-oct-2-enoyl-ACP + H+ + NADH → 6-methyl-octanoyl-ACP + NAD+  (cytoplasm)
   Genes: C406_RS0104550

62. 4-methyl-trans-hex-2-enoyl-ACPNAD+ oxidoreductase (A-specific) (EAR4M6x), EC 1.3.1.9
   4-methyl-trans-hex-2-enoyl-ACP + H+ + NADH → 4-methyl-hexanoyl-ACP + NAD+  (cytoplasm)
   Genes: C406_RS0104550

63. enoyl-[acyl-carrier-protein] reductase (NADH) (n-C10:0) (EAR100x), EC 1.3.1.9
   H+ + NADH + trans-Dec-2-enoyl-[acyl-carrier protein] → Decanoyl-ACP (n-C10:0ACP) + NAD+  (cytoplasm)
   Genes: C406_RS0104550

64. 3-oxoacyl-[acyl-carrier-protein] synthase (n-C12:0) (3OAS120), EC 2.3.1.41
   Decanoyl-ACP (n-C10:0ACP) + H+ + Malonyl-[acyl-carrier protein] → 3-Oxododecanoyl-[acyl-carrier protein] + acyl carrier protein + CO2  (cytoplasm)
   Genes: (C406_RS0114830 or C406_RS0115535) and C406_RS0115540

65. 3-oxoacyl-[acyl-carrier-protein] reductase (n-C12:0) (3OAR120), EC 1.1.1.100
   3-Oxododecanoyl-[acyl-carrier protein] + H+ + NADPH ⇌ (R)-3-Hydroxydodecanoyl-[acyl-carrier protein] + NADP+  (cytoplasm)
   Genes: C406_RS0102780 or C406_RS0114815 or C406_RS0100440 or C406_RS0101930 or C406_RS0100315 or C406_RS0111770 or C406_RS0109240

66. enoyl-[acyl-carrier-protein] reductase (NADPH) (n-C10:0) (EAR100y), EC 1.3.1.10
   H+ + NADPH + trans-Dec-2-enoyl-[acyl-carrier protein] → Decanoyl-ACP (n-C10:0ACP) + NADP+  (cytoplasm)
   Genes: C406_RS0113380

67. 10mtundec2eACP[c][e]:nad[c]P+ oxidoreductase (A-specific) (EAR10M11), EC 1.3.1.10
   10-methyl-trans-undec-2-enoyl-ACP + H+ + NADPH → 10-methyl-undecanoyl-ACP + NADP+  (cytoplasm)
   Genes: C406_RS0113380

68. 10-methyl-undecanoyl-ACPmalonyl-[acyl-carrier-protein] C-acyltransferase (decarboxylating) (3OAS10M11), EC 2.3.1.41
   10-methyl-undecanoyl-ACP + H+ + Malonyl-[acyl-carrier protein] → 12-methyl-3-oxo-tridecanoyl-ACP + acyl carrier protein + CO2  (cytoplasm)
   Genes: (C406_RS0115535 or C406_RS0114830) and C406_RS0115540

69. 12-methyl-3-oxo-tridecanoyl-ACPNADP+ oxidoreductase (3OAR12M13), EC 1.1.1.100
   12-methyl-3-oxo-tridecanoyl-ACP + H+ + NADPH ⇌ 12-methyl-3-hydroxy-tridecanoyl-ACP + NADP+  (cytoplasm)
   Genes: C406_RS0101930 or C406_RS0114815 or C406_RS0102780 or C406_RS0100440 or C406_RS0111770 or C406_RS0109240 or C406_RS0100315

70. 10-methyl-trans-undec-2-enoyl-ACPNAD+ oxidoreductase (A-specific) (EAR10M11x), EC 1.3.1.9
   10-methyl-trans-undec-2-enoyl-ACP + H+ + NADH → 10-methyl-undecanoyl-ACP + NAD+  (cytoplasm)
   Genes: C406_RS0104550

71. enoyl-[acyl-carrier-protein] reductase (NADH) (n-C12:0) (EAR120x), EC 1.3.1.9
   H+ + NADH + trans-Dodec-2-enoyl-[acyl-carrier protein] → Dodecanoyl-ACP (n-C12:0ACP) + NAD+  (cytoplasm)
   Genes: C406_RS0104550

72. 3-oxoacyl-[acyl-carrier-protein] synthase (n-C14:0) (3OAS140), EC 2.3.1.41
   Dodecanoyl-ACP (n-C12:0ACP) + H+ + Malonyl-[acyl-carrier protein] → 3-Oxotetradecanoyl-[acyl-carrier protein] + acyl carrier protein + CO2  (cytoplasm)
   Genes: (C406_RS0115535 or C406_RS0114830) and C406_RS0115540

73. 3-oxoacyl-[acyl-carrier-protein] reductase (n-C14:0) (3OAR140), EC 1.1.1.100
   3-Oxotetradecanoyl-[acyl-carrier protein] + H+ + NADPH ⇌ (R)-3-Hydroxytetradecanoyl-[acyl-carrier protein] + NADP+  (cytoplasm)
   Genes: C406_RS0111770 or C406_RS0100315 or C406_RS0109240 or C406_RS0101930 or C406_RS0114815 or C406_RS0102780 or C406_RS0100440

74. enoyl-[acyl-carrier-protein] reductase (NADPH) (n-C12:0) (EAR120y), EC 1.3.1.10
   H+ + NADPH + trans-Dodec-2-enoyl-[acyl-carrier protein] → Dodecanoyl-ACP (n-C12:0ACP) + NADP+  (cytoplasm)
   Genes: C406_RS0113380

75. 12mttritec2eACP[c][e]:nad[c]P+ oxidoreductase (A-specific) (EAR12M13), EC 1.3.1.10
   12-methyl-trans-tridec-2-enoyl-ACP + H+ + NADPH → 12-methyl-tridecanoyl-ACP + NADP+  (cytoplasm)
   Genes: C406_RS0113380

76. 12-methyl-tridecanoyl-ACPmalonyl-[acyl-carrier-protein] C-acyltransferase (decarboxylating) (3OAS12M13), EC 2.3.1.41
   12-methyl-tridecanoyl-ACP + H+ + Malonyl-[acyl-carrier protein] → 14-methyl-3-oxo-pentadecanoyl-ACP + acyl carrier protein + CO2  (cytoplasm)
   Genes: C406_RS0115540 and (C406_RS0115535 or C406_RS0114830)

77. 14-methyl-3-oxo-pentadecanoyl-ACPNADP+ oxidoreductase (3OAR14M15), EC 1.1.1.100
   14-methyl-3-oxo-pentadecanoyl-ACP + H+ + NADPH ⇌ 14-methyl-3-hydroxy-pentadecanoyl-ACP + NADP+  (cytoplasm)
   Genes: C406_RS0111770 or C406_RS0100315 or C406_RS0109240 or C406_RS0114815 or C406_RS0102780 or C406_RS0100440 or C406_RS0101930

78. 12-methyl-trans-tridec-2-enoyl-ACPNAD+ oxidoreductase (A-specific) (EAR12M13x), EC 1.3.1.9
   12-methyl-trans-tridec-2-enoyl-ACP + H+ + NADH → 12-methyl-tridecanoyl-ACP + NAD+  (cytoplasm)
   Genes: C406_RS0104550

79. enoyl-[acyl-carrier-protein] reductase (NADH) (n-C14:0) (EAR140x), EC 1.3.1.9
   H+ + NADH + trans-Tetradec-2-enoyl-[acyl-carrier protein] → Myristoyl-ACP (n-C14:0ACP) + NAD+  (cytoplasm)
   Genes: C406_RS0104550

80. 3-oxoacyl-[acyl-carrier-protein] synthase (n-C16:0) (3OAS160), EC 2.3.1.41
   H+ + Malonyl-[acyl-carrier protein] + Myristoyl-ACP (n-C14:0ACP) → 3-Oxohexadecanoyl-[acyl-carrier protein] + acyl carrier protein + CO2  (cytoplasm)
   Genes: (C406_RS0114830 or C406_RS0115535) and C406_RS0115540

81. 3-oxoacyl-[acyl-carrier-protein] reductase (n-C16:0) (3OAR160), EC 1.1.1.100
   3-Oxohexadecanoyl-[acyl-carrier protein] + H+ + NADPH ⇌ R-3-hydroxypalmitoyl-[acyl-carrier protein] + NADP+  (cytoplasm)
   Genes: C406_RS0101930 or C406_RS0114815 or C406_RS0102780 or C406_RS0100440 or C406_RS0111770 or C406_RS0100315 or C406_RS0109240

82. enoyl-[acyl-carrier-protein] reductase (NADPH) (n-C14:0) (EAR140y), EC 1.3.1.10
   H+ + NADPH + trans-Tetradec-2-enoyl-[acyl-carrier protein] → Myristoyl-ACP (n-C14:0ACP) + NADP+  (cytoplasm)
   Genes: C406_RS0113380

83. 14mtpentdec2eACP[c][e]:nad[c]P+ oxidoreductase (A-specific) (EAR14M15), EC 1.3.1.10
   14-methyl-trans-pentadec-2-enoyl-ACP + H+ + NADPH → 14-methyl-pentadecanoyl-ACP + NADP+  (cytoplasm)
   Genes: C406_RS0113380

84. 14-methyl-trans-pentadec-2-enoyl-ACPNAD+ oxidoreductase (A-specific) (EAR14M15x), EC 1.3.1.9
   14-methyl-trans-pentadec-2-enoyl-ACP + H+ + NADH → 14-methyl-pentadecanoyl-ACP + NAD+  (cytoplasm)
   Genes: C406_RS0104550

85. enoyl-[acyl-carrier-protein] reductase (NADH) (n-C16:0) (EAR160x), EC 1.3.1.9
   H+ + NADH + trans-Hexadec-2-enoyl-[acyl-carrier protein] → NAD+ + Palmitoyl-ACP (n-C16:0ACP)  (cytoplasm)
   Genes: C406_RS0104550

86. 3-oxoacyl-[acyl-carrier-protein] synthase (n-C18:0) (3OAS180), EC 2.3.1.41
   H+ + Malonyl-[acyl-carrier protein] + Palmitoyl-ACP (n-C16:0ACP) → 3-Oxooctadecanoyl-[acyl-carrier protein] + acyl carrier protein + CO2  (cytoplasm)
   Genes: (C406_RS0114830 or C406_RS0115535) and C406_RS0115540

87. 3-oxoacyl-[acyl-carrier-protein] reductase (n-C18:0) (3OAR180), EC 1.1.1.100
   3-Oxooctadecanoyl-[acyl-carrier protein] + H+ + NADPH ⇌ (R)-3-Hydroxyoctadecanoyl-[acyl-carrier protein] + NADP+  (cytoplasm)
   Genes: C406_RS0111770 or C406_RS0100315 or C406_RS0109240 or C406_RS0114815 or C406_RS0102780 or C406_RS0101930 or C406_RS0100440

88. enoyl-[acyl-carrier-protein] reductase (NADPH) (n-C16:0) (EAR160y), EC 1.3.1.10
   H+ + NADPH + trans-Hexadec-2-enoyl-[acyl-carrier protein] → NADP+ + Palmitoyl-ACP (n-C16:0ACP)  (cytoplasm)
   Genes: C406_RS0113380

89. enoyl-[acyl-carrier-protein] reductase (NADH) (n-C18:0) (EAR180x), EC 1.3.1.9
   H+ + NADH + trans-octadec-2-enoyl-[acyl-carrier protein] → NAD+ + Octadecanoyl-ACP (n-C18:0ACP)  (cytoplasm)
   Genes: C406_RS0104550

90. enoyl-[acyl-carrier-protein] reductase (NADPH) (n-C18:0) (EAR180y), EC 1.3.1.10
   H+ + NADPH + trans-octadec-2-enoyl-[acyl-carrier protein] → NADP+ + Octadecanoyl-ACP (n-C18:0ACP)  (cytoplasm)
   Genes: C406_RS0113380

91. enoyl-[acyl-carrier-protein] reductase (NADH) (n-C4:0) (EAR40x), EC 1.3.1.9
   But-2-enoyl-[acyl-carrier protein] + H+ + NADH → Butyryl-ACP (n-C4:0ACP) + NAD+  (cytoplasm)
   Genes: C406_RS0104550

92. 3-oxoacyl-[acyl-carrier-protein] synthase (n-C6:0) (3OAS60), EC 2.3.1.41
   Butyryl-ACP (n-C4:0ACP) + H+ + Malonyl-[acyl-carrier protein] → 3-Oxohexanoyl-[acyl-carrier protein] + acyl carrier protein + CO2  (cytoplasm)
   Genes: C406_RS0115540 and (C406_RS0114830 or C406_RS0115535)

93. 3-oxoacyl-[acyl-carrier-protein] reductase (n-C6:0) (3OAR60), EC 1.1.1.100
   3-Oxohexanoyl-[acyl-carrier protein] + H+ + NADPH ⇌ (R)-3-Hydroxyhexanoyl-[acyl-carrier protein] + NADP+  (cytoplasm)
   Genes: C406_RS0109240 or C406_RS0111770 or C406_RS0100315 or C406_RS0101930 or C406_RS0114815 or C406_RS0102780 or C406_RS0100440

94. enoyl-[acyl-carrier-protein] reductase (NADPH) (n-C4:0) (EAR40y), EC 1.3.1.10
   But-2-enoyl-[acyl-carrier protein] + H+ + NADPH → Butyryl-ACP (n-C4:0ACP) + NADP+  (cytoplasm)
   Genes: C406_RS0113380

95. 4mtpent2eACP[c][e]:nad[c]P+ oxidoreductase (A-specific) (EAR4M5), EC 1.3.1.10
   4-methyl-trans-pent-2-enoyl-ACP + H+ + NADPH → 4-methyl-pentanoyl-ACP + NADP+  (cytoplasm)
   Genes: C406_RS0113380

96. 4-methyl-pentanoyl-ACPmalonyl-[acyl-carrier-protein] C-acyltransferase (decarboxylating) (3OAS4M5), EC 2.3.1.41
   4-methyl-pentanoyl-ACP + H+ + Malonyl-[acyl-carrier protein] → 6-methyl-3-oxo-heptanoyl-ACP + acyl carrier protein + CO2  (cytoplasm)
   Genes: (C406_RS0114830 or C406_RS0115535) and C406_RS0115540

97. 6-methyl-3-oxo-heptanoyl-ACPNADP+ oxidoreductase (3OAR6M7), EC 1.1.1.100
   6-methyl-3-oxo-heptanoyl-ACP + H+ + NADPH ⇌ 6-methyl-3-hydroxy-heptanoyl-ACP + NADP+  (cytoplasm)
   Genes: C406_RS0114815 or C406_RS0100440 or C406_RS0102780 or C406_RS0101930 or C406_RS0109240 or C406_RS0111770 or C406_RS0100315

98. 4-methyl-trans-pent-2-enoyl-ACPNAD+ oxidoreductase (A-specific) (EAR4M5x), EC 1.3.1.9
   4-methyl-trans-pent-2-enoyl-ACP + H+ + NADH → 4-methyl-pentanoyl-ACP + NAD+  (cytoplasm)
   Genes: C406_RS0104550

99. enoyl-[acyl-carrier-protein] reductase (NADH) (n-C6:0) (EAR60x), EC 1.3.1.9
   H+ + NADH + trans-Hex-2-enoyl-[acyl-carrier protein] → Hexanoyl-ACP (n-C6:0ACP) + NAD+  (cytoplasm)
   Genes: C406_RS0104550

100. 3-oxoacyl-[acyl-carrier-protein] synthase (n-C8:0) (3OAS80), EC 2.3.1.41
   H+ + Hexanoyl-ACP (n-C6:0ACP) + Malonyl-[acyl-carrier protein] → 3-Oxooctanoyl-[acyl-carrier protein] + acyl carrier protein + CO2  (cytoplasm)
   Genes: (C406_RS0114830 or C406_RS0115535) and C406_RS0115540

101. 3-oxoacyl-[acyl-carrier-protein] reductase (n-C8:0) (3OAR80), EC 1.1.1.100
   3-Oxooctanoyl-[acyl-carrier protein] + H+ + NADPH ⇌ (R)-3-Hydroxyoctanoyl-[acyl-carrier protein] + NADP+  (cytoplasm)
   Genes: C406_RS0114815 or C406_RS0101930 or C406_RS0102780 or C406_RS0100440 or C406_RS0111770 or C406_RS0109240 or C406_RS0100315

102. enoyl-[acyl-carrier-protein] reductase (NADPH) (n-C6:0) (EAR60y), EC 1.3.1.10
   H+ + NADPH + trans-Hex-2-enoyl-[acyl-carrier protein] → Hexanoyl-ACP (n-C6:0ACP) + NADP+  (cytoplasm)
   Genes: C406_RS0113380

103. 6mthept2eACP[c][e]:nad[c]P+ oxidoreductase (A-specific) (EAR6M7), EC 1.3.1.10
   6-methyl-trans-hept-2-enoyl-ACP + H+ + NADPH → 6-methyl-heptanoyl-ACP + NADP+  (cytoplasm)
   Genes: C406_RS0113380

104. 6-methyl-heptanoyl-ACPmalonyl-[acyl-carrier-protein] C-acyltransferase (decarboxylating) (3OAS6M7), EC 2.3.1.41
   6-methyl-heptanoyl-ACP + H+ + Malonyl-[acyl-carrier protein] → 8-methyl-3-oxo-nonanoyl-ACP + acyl carrier protein + CO2  (cytoplasm)
   Genes: C406_RS0115540 and (C406_RS0115535 or C406_RS0114830)

105. 8-methyl-3-oxo-nonanoyl-ACPNADP+ oxidoreductase (3OAR8M9), EC 1.1.1.100
   8-methyl-3-oxo-nonanoyl-ACP + H+ + NADPH ⇌ 8-methyl-3-hydroxy-nonanoyl-ACP + NADP+  (cytoplasm)
   Genes: C406_RS0114815 or C406_RS0100440 or C406_RS0102780 or C406_RS0101930 or C406_RS0100315 or C406_RS0111770 or C406_RS0109240

106. 6-methyl-trans-hept-2-enoyl-ACPNAD+ oxidoreductase (A-specific) (EAR6M7x), EC 1.3.1.9
   6-methyl-trans-hept-2-enoyl-ACP + H+ + NADH → 6-methyl-heptanoyl-ACP + NAD+  (cytoplasm)
   Genes: C406_RS0104550

107. enoyl-[acyl-carrier-protein] reductase (NADH) (n-C8:0) (EAR80x), EC 1.3.1.9
   H+ + NADH + trans-Oct-2-enoyl-[acyl-carrier protein] → NAD+ + Octanoyl-ACP (n-C8:0ACP)  (cytoplasm)
   Genes: C406_RS0104550

108. 3-oxoacyl-[acyl-carrier-protein] synthase (n-C10:0) (3OAS100), EC 2.3.1.41
   H+ + Malonyl-[acyl-carrier protein] + Octanoyl-ACP (n-C8:0ACP) → 3-Oxodecanoyl-[acyl-carrier protein] + acyl carrier protein + CO2  (cytoplasm)
   Genes: (C406_RS0114830 or C406_RS0115535) and C406_RS0115540

109. 3-oxoacyl-[acyl-carrier-protein] reductase (n-C10:0) (3OAR100), EC 1.1.1.100
   3-Oxodecanoyl-[acyl-carrier protein] + H+ + NADPH ⇌ (R)-3-Hydroxydecanoyl-[acyl-carrier protein] + NADP+  (cytoplasm)
   Genes: C406_RS0114815 or C406_RS0100440 or C406_RS0102780 or C406_RS0101930 or C406_RS0111770 or C406_RS0109240 or C406_RS0100315

110. enoyl-[acyl-carrier-protein] reductase (NADPH) (n-C8:0) (EAR80y), EC 1.3.1.10
   H+ + NADPH + trans-Oct-2-enoyl-[acyl-carrier protein] → NADP+ + Octanoyl-ACP (n-C8:0ACP)  (cytoplasm)
   Genes: C406_RS0113380

111. 8mtnon2eACP[c][e]:nad[c]P+ oxidoreductase (A-specific) (EAR8M9), EC 1.3.1.10
   8-methyl-trans-non-2-enoyl-ACP + H+ + NADPH → 8-methyl-nonanoyl-ACP + NADP+  (cytoplasm)
   Genes: C406_RS0113380

112. 8-methyl-nonanoyl-ACPmalonyl-[acyl-carrier-protein] C-acyltransferase (decarboxylating) (3OAS8M9), EC 2.3.1.41
   8-methyl-nonanoyl-ACP + H+ + Malonyl-[acyl-carrier protein] → 10-methyl-3-oxo-undecanoyl-ACP + acyl carrier protein + CO2  (cytoplasm)
   Genes: (C406_RS0115535 or C406_RS0114830) and C406_RS0115540

113. 10-methyl-3-oxo-undecanoyl-ACPNADP+ oxidoreductase (3OAR10M11), EC 1.1.1.100
   10-methyl-3-oxo-undecanoyl-ACP + H+ + NADPH ⇌ 10-methyl-3-hydroxy-undecanoyl-ACP + NADP+  (cytoplasm)
   Genes: C406_RS0109240 or C406_RS0111770 or C406_RS0100315 or C406_RS0114815 or C406_RS0102780 or C406_RS0100440 or C406_RS0101930

114. 8-methyl-trans-non-2-enoyl-ACPNAD+ oxidoreductase (A-specific) (EAR8M9x), EC 1.3.1.9
   8-methyl-trans-non-2-enoyl-ACP + H+ + NADH → 8-methyl-nonanoyl-ACP + NAD+  (cytoplasm)
   Genes: C406_RS0104550

115. 3-hydroxyacyl-CoA dehydratase (3-hydroxyisobutyryl-CoA) (ECOAH12), EC 4.2.1.17
   2-Methylprop-2-enoyl-CoA + H2O → (S)-3-Hydroxyisobutyryl-CoA  (cytoplasm)
   Genes: C406_RS0104175 or C406_RS0102770 or C406_RS0102820 or C406_RS0101005 or C406_RS0101000 or C406_RS0106855 or C406_RS0103730 or C406_RS0103470

116. 2-Methylprop-2-enoyl-CoA (2-Methylbut-2-enoyl-CoA) (ECOAH9), EC 4.2.1.17
   2-methylcrotonoyl-CoA(4-) + H2O ⇌ (2S,3S)-3-hydroxy-2-methylbutanoyl-CoA(4-)  (cytoplasm)
   Genes: C406_RS0104175 or C406_RS0102820 or C406_RS0102770 or C406_RS0101005 or C406_RS0106855 or C406_RS0101000 or C406_RS0103470 or C406_RS0103730 or C406_RS0103185

117. 3-hydroxyacyl-CoA dehydrogenase (2-Methylacetoacetyl-CoA) (HACD9), EC 1.1.1.35
   (2S,3S)-3-hydroxy-2-methylbutanoyl-CoA(4-) + NAD+ ⇌ 2-methylacetoacetyl-CoA(4-) + H+ + NADH  (cytoplasm)
   Genes: (C406_RS0101015 or C406_RS0101855 or C406_RS0103185 or C406_RS0118705) and C406_RS0103185

118. Fatty-Acid- Coenzyme A Ligase (Tetradecanoate) (FACOAL140i), EC 6.2.1.3
   ATP + CoA + tetradecanoate (n-C14:0) → AMP + Diphosphate + Tetradecanoyl-CoA (n-C14:0CoA)  (cytoplasm)
   Genes: C406_RS0117300 or C406_RS0101725 or C406_RS0106865 or C406_RS0103550 or C406_RS0111165 or C406_RS0114820 or C406_RS19340 or C406_RS0116075

119. C160 Fatty Acid Activation (FACOAL160i), EC 6.2.1.3
   ATP + CoA + Hexadecanoate (n-C16:0) → AMP + Palmitoyl-CoA (n-C16:0CoA) + Diphosphate  (cytoplasm)
   Genes: C406_RS19340 or C406_RS0116075 or C406_RS0117300 or C406_RS0101725 or C406_RS0106865 or C406_RS0103550 or C406_RS0114820 or C406_RS0111165

120. Fatty-Acid- Coenzyme A Ligase (Hexadecenoate) (FACOAL161)
   ATP + CoA + Hexadecenoate (n-C16:1) ⇌ AMP + Hexadecenoyl-CoA (n-C16:1CoA) + Diphosphate  (cytoplasm)
   Genes: C406_RS0111165 or C406_RS0114820 or C406_RS0103550 or C406_RS0101725 or C406_RS0106865 or C406_RS0117300 or C406_RS0116075 or C406_RS19340

121. C180 Fatty Acid Activation (FACOAL180i), EC 6.2.1.3
   ATP + CoA + octadecanoate (n-C18:0) → AMP + Diphosphate + Stearoyl-CoA (n-C18:0CoA)  (cytoplasm)
   Genes: C406_RS0117300 or C406_RS0101725 or C406_RS0106865 or C406_RS0103550 or C406_RS0111165 or C406_RS0114820 or C406_RS19340 or C406_RS0116075

122. C181 Fatty Acid Activation (FACOAL181i), EC 6.2.1.3
   ATP + CoA + octadecenoate (n-C18:1) → AMP + Octadecenoyl-CoA (n-C18:1CoA) + Diphosphate  (cytoplasm)
   Genes: C406_RS0106865 or C406_RS0101725 or C406_RS0117300 or C406_RS0114820 or C406_RS0111165 or C406_RS0103550 or C406_RS19340 or C406_RS0116075

123. fatty-acid--CoA ligase (ANTEISO15) (FACOALAI15), EC 6.2.1.3
   ATP + CoA + Fatty acid (Anteiso-C15:0) ⇌ fa4coa,Anteiso-C15:0 CoA Anteisopentadecanoyl-CoA + AMP + Diphosphate  (cytoplasm)
   Genes: C406_RS0116075 or C406_RS19340 or C406_RS0103550 or C406_RS0114820 or C406_RS0111165 or C406_RS0117300 or C406_RS0106865 or C406_RS0101725

124. fatty-acid--CoA ligase (ANTEISO17) (FACOALAI17), EC 6.2.1.3
   ATP + CoA + Fatty acid (Anteiso-C17:0) ⇌ fa12coa,Anteiso-C17:0 CoA Anteisoheptadecanoyl-CoA + AMP + Diphosphate  (cytoplasm)
   Genes: C406_RS0101725 or C406_RS0106865 or C406_RS0117300 or C406_RS0114820 or C406_RS0111165 or C406_RS0103550 or C406_RS19340 or C406_RS0116075

125. fatty-acid--CoA ligase (ISO14) (FACOALI14), EC 6.2.1.3
   ATP + CoA + Fatty acid (Iso-C14:0) ⇌ AMP + fa1coa,Iso-C14:0 CoA Isotetradecanoyl-CoA + Diphosphate  (cytoplasm)
   Genes: C406_RS19340 or C406_RS0116075 or C406_RS0106865 or C406_RS0101725 or C406_RS0117300 or C406_RS0114820 or C406_RS0111165 or C406_RS0103550

126. fatty-acid--CoA ligase (ISO15) (FACOALI15), EC 6.2.1.3
   ATP + CoA + Fatty acid (Iso-C15:0) ⇌ AMP + fa3coa,Iso-C15:0 CoA Isopentadecanoyl-CoA + Diphosphate  (cytoplasm)
   Genes: C406_RS0106865 or C406_RS0101725 or C406_RS0117300 or C406_RS0114820 or C406_RS0111165 or C406_RS0103550 or C406_RS19340 or C406_RS0116075

127. fatty-acid--CoA ligase (ISO16) (FACOALI16), EC 6.2.1.3
   ATP + CoA + Fatty acid (iso-C16:0) ⇌ AMP + fa6coa,Iso-C16:0 CoA Isohexadecanoyl-CoA + Diphosphate  (cytoplasm)
   Genes: C406_RS0116075 or C406_RS19340 or C406_RS0111165 or C406_RS0114820 or C406_RS0103550 or C406_RS0106865 or C406_RS0101725 or C406_RS0117300

128. fatty-acid--CoA ligase (ISO17) (FACOALI17), EC 6.2.1.3
   ATP + CoA + Fatty acid (Iso-C17:0) ⇌ AMP + fa11coa, Iso-C17:0 CoA Isoheptadecanoyl-CoA + Diphosphate  (cytoplasm)
   Genes: C406_RS0111165 or C406_RS0114820 or C406_RS0103550 or C406_RS0101725 or C406_RS0106865 or C406_RS0117300 or C406_RS0116075 or C406_RS19340

129. 3-hydroxyacyl-CoA dehydrogenase (acetoacetyl-CoA) (HACD1), EC 1.1.1.35
   Acetoacetyl-CoA + H+ + NADH ⇌ (S)-3-hydroxybutanoyl-CoA(4-) + NAD+  (cytoplasm)
   Genes: C406_RS0103185 and (C406_RS0101855 or C406_RS0103185 or C406_RS0118705 or C406_RS0101015)

130. 3-hydroxyacyl-CoA dehydratase (3-hydroxybutanoyl-CoA) (ECOAH1), EC 4.2.1.17
   (S)-3-hydroxybutanoyl-CoA(4-) ⇌ crotonoyl-CoA(4-) + H2O  (cytoplasm)
   Genes: C406_RS0106855 or C406_RS0101000 or C406_RS0103470 or C406_RS0103730 or C406_RS0104175 or C406_RS0102820 or C406_RS0102770 or C406_RS0101005

131. 3-hydroxyacyl-CoA dehydrogenase (3-oxohexanoyl-CoA) (HACD2), EC 1.1.1.35
   3-Oxohexanoyl-CoA + H+ + NADH ⇌ (S)-3-Hydroxyhexanoyl-CoA + NAD+  (cytoplasm)
   Genes: C406_RS0103185 and (C406_RS0101855 or C406_RS0118705 or C406_RS0103185 or C406_RS0101015)

132. 3-hydroxyacyl-CoA dehydrogenase (3-oxooctanoyl-CoA) (HACD3), EC 1.1.1.35
   3-Oxooctanoyl-CoA + H+ + NADH ⇌ (S)-3-Hydroxyoctanoyl-CoA + NAD+  (cytoplasm)
   Genes: C406_RS0103185 and (C406_RS0101015 or C406_RS0101855 or C406_RS0103185 or C406_RS0118705)

133. 3-hydroxyacyl-CoA dehydratase (3-hydroxyoctanoyl-CoA) (ECOAH3), EC 4.2.1.17
   (S)-3-Hydroxyoctanoyl-CoA ⇌ H2O + trans-Oct-2-enoyl-CoA  (cytoplasm)
   Genes: C406_RS0101000 or C406_RS0106855 or C406_RS0103730 or C406_RS0103470 or C406_RS0104175 or C406_RS0102820 or C406_RS0102770 or C406_RS0101005

134. 3-hydroxyacyl-CoA dehydrogenase (3-oxodecanoyl-CoA) (HACD4), EC 1.1.1.35
   3-Oxodecanoyl-CoA + H+ + NADH ⇌ (S)-3-Hydroxydecanoyl-CoA + NAD+  (cytoplasm)
   Genes: C406_RS0103185 and (C406_RS0101015 or C406_RS0118705 or C406_RS0103185 or C406_RS0101855)

135. 3-hydroxyacyl-CoA dehydratase (3-hydroxydecanoyl-CoA) (ECOAH4), EC 4.2.1.17
   (S)-3-Hydroxydecanoyl-CoA ⇌ trans-Dec-2-enoyl-CoA + H2O  (cytoplasm)
   Genes: C406_RS0101005 or C406_RS0102820 or C406_RS0102770 or C406_RS0104175 or C406_RS0103470 or C406_RS0103730 or C406_RS0106855 or C406_RS0101000

136. 3-hydroxyacyl-CoA dehydrogenase (3-oxododecanoyl-CoA) (HACD5), EC 1.1.1.35
   3-Oxododecanoyl-CoA + H+ + NADH ⇌ (S)-3-Hydroxydodecanoyl-CoA + NAD+  (cytoplasm)
   Genes: C406_RS0103185 and (C406_RS0101015 or C406_RS0103185 or C406_RS0118705 or C406_RS0101855)

137. 3-hydroxyacyl-CoA dehydratase (3-hydroxydodecanoyl-CoA) (ECOAH5), EC 4.2.1.17
   (S)-3-Hydroxydodecanoyl-CoA ⇌ trans-Dodec-2-enoyl-CoA + H2O  (cytoplasm)
   Genes: C406_RS0103730 or C406_RS0103470 or C406_RS0101000 or C406_RS0106855 or C406_RS0102820 or C406_RS0102770 or C406_RS0101005 or C406_RS0104175

138. 3-hydroxyacyl-CoA dehydrogenase (3-oxotetradecanoyl-CoA) (HACD6), EC 1.1.1.35
   3-Oxotetradecanoyl-CoA + H+ + NADH ⇌ (S)-3-Hydroxytetradecanoyl-CoA + NAD+  (cytoplasm)
   Genes: C406_RS0103185 and (C406_RS0101015 or C406_RS0101855 or C406_RS0103185 or C406_RS0118705)

139. 3-hydroxyacyl-CoA dehydratase (3-hydroxytetradecanoyl-CoA) (ECOAH6), EC 4.2.1.17
   (S)-3-Hydroxytetradecanoyl-CoA ⇌ H2O + trans-Tetradec-2-enoyl-CoA  (cytoplasm)
   Genes: C406_RS0103470 or C406_RS0103730 or C406_RS0106855 or C406_RS0101000 or C406_RS0101005 or C406_RS0102770 or C406_RS0102820 or C406_RS0104175

140. 3-hydroxyacyl-CoA dehydrogenase (3-oxohexadecanoyl-CoA) (HACD7), EC 1.1.1.35
   3-oxopalmitoyl-CoA(4-) + H+ + NADH ⇌ (S)-3-Hydroxyhexadecanoyl-CoA + NAD+  (cytoplasm)
   Genes: C406_RS0103185 and (C406_RS0101015 or C406_RS0118705 or C406_RS0103185 or C406_RS0101855)

141. 3-hydroxyacyl-CoA dehydratase (3-hydroxyhexadecanoyl-CoA) (ECOAH7), EC 4.2.1.17
   (S)-3-Hydroxyhexadecanoyl-CoA ⇌ H2O + trans-Hexadec-2-enoyl-CoA  (cytoplasm)
   Genes: C406_RS0101005 or C406_RS0102770 or C406_RS0102820 or C406_RS0104175 or C406_RS0103730 or C406_RS0103470 or C406_RS0101000 or C406_RS0106855

142. 3-hydroxyadipyl-CoA dehydrogenase (NADH) (HADPCOADH3), EC 1.1.1.35
   (3S)-3-Hydroxyadipyl-CoA + NAD+ → H+ + NADH + 3-Oxoadipyl-CoA  (cytoplasm)
   Genes: (C406_RS0101855 or C406_RS0118705 or C406_RS0103185 or C406_RS0101015) and C406_RS0103185

143. beta-ketoacyl-ACP synthase (KAS14), EC 2.3.1.41
   Acetyl-ACP + H+ + Malonyl-[acyl-carrier protein] → acyl carrier protein + Acetoacetyl-ACP + CO2  (cytoplasm)
   Genes: (C406_RS0115535 or C406_RS0114830) and C406_RS0115540

144. 3-oxoacyl-[acyl-carrier-protein] reductase (n-C4:0) (3OAR40), EC 1.1.1.100
   Acetoacetyl-ACP + H+ + NADPH ⇌ (3R)-3-Hydroxyacyl-[acyl-carrier protein] + NADP+  (cytoplasm)
   Genes: C406_RS0101930 or C406_RS0114815 or C406_RS0102780 or C406_RS0100440 or C406_RS0109240 or C406_RS0111770 or C406_RS0100315